Nucleotide salvage pathway in Lactobacillus camelliae DSM 22697 JCM 13995
Subsystem of AGORA2 Lactobacillus camelliae DSM 22697 JCM 13995, a genome-scale metabolic model of Lactobacillus camelliae DSM 22697 JCM 13995, version 2.01. It holds 4 reactions and 4 genes.
Reactions are grouped by the subsystem they have in other AGORA2 strains.

- Adenine + 5-Phospho-alpha-D-ribose 1-diphosphate -> AMP + Diphosphate in the cytoplasm. Adenine Phosphoribosyltransferase (EC 2.4.2.7, 2.4.2.8), encoded by JCM13995_RS00620.
- Guanine + 5-Phospho-alpha-D-ribose 1-diphosphate -> GMP + Diphosphate in the cytoplasm. Guanine Phosphoribosyltransferase (EC 2.4.2.22, 2.4.2.7, 2.4.2.8), encoded by JCM13995_RS02125.
- Hypoxanthine + 5-Phospho-alpha-D-ribose 1-diphosphate -> IMP + Diphosphate in the cytoplasm. Hypoxanthine Phosphoribosyltransferase (Hypoxanthine) (EC 2.4.2.8), encoded by JCM13995_RS02125.
- 5-Phospho-alpha-D-ribose 1-diphosphate + uracil -> Diphosphate + UMP in the cytoplasm. uracil phosphoribosyltransferase (EC 2.4.2.9), encoded by JCM13995_RS03565 and (JCM13995_RS02190 or JCM13995_RS03565).

Genes: JCM13995_RS00620, JCM13995_RS02125, JCM13995_RS03565, JCM13995_RS02190